Organism: Rattus norvegicus (translated from human by orthology)

Regulation collected from pathway and interaction resources:
- Camk2a activates (majority of sources) or inhibits [this gene product] [CA1, Cui2007, HPRD, PhosphoPoint, PhosphoSite, SIGNOR, Wang, iPTMnet; PMID 9620694, 11278737, 12951199, 14970204, 15312654, 15358237]
- Cdk5 (Cyclin-dependent kinase 5) activates [this gene product] [SIGNOR; PMID 26912996]
- Kdr acts on [this gene product] [HPRD, PhosphoPoint; PMID 9405464]
- Pdgfrb (Platelet-derived growth factor receptor beta) acts on [this gene product] [HPRD, PhosphoPoint; PMID 1374684]
- Ulk1 acts on [this gene product] [HPRD, Lit-BM-17, PhosphoPoint; PMID 15014045]
- Ulk2 acts on [this gene product] [HPRD, PhosphoPoint; PMID 15014045]
- E2f4 regulates transcription of [this gene product] [HTRIdb; PMID 17531812]
- Egr1 regulates transcription of [this gene product] [HOCOMOCO, PAZAR, ReMap, DoRothEA confidence B; PMID 20690147]
- Foxp3 regulates transcription of [this gene product] [HTRIdb; PMID 20554955]
- Binding partners, no direction known: A0A8I6G409 [HINT, IntAct; PMID 36950384, 37207277]; Elavl3 [HINT, IntAct; PMID 36950384, 37207277]; Hnrnpa2b1 [HINT, IntAct; PMID 36950384, 37207277]; Isl1 [HINT, IntAct; PMID 36950384, 37207277]

Target: Syngap1
Identifier: A0A8I5ZNB6